# RNA biosynthesis > transcriptional regulation > Homeobox  transcription factor superfamily > transcription factor (KNOX)

Organism: Anthoceros agrestis
Source: MapMan bin assignment (PLAZA 5.0)

Genes assigned to this bin (1):
- AagrBONN_evm.TU.Sc2ySwM_368.1986

Identifier: 15.5.3.4
Parent bin: RNA biosynthesis > transcriptional regulation > Homeobox  transcription factor superfamily
